L-tryptophan biosynthesis in Desulfitobacterium chlororespirans DSM 11544

Class: Amino-acid biosynthesis. Proteins placed by automatic annotation (unreviewed entries).

Sub-pathway: L-tryptophan from chorismate
Step 2 of 5: anthranilate phosphoribosyltransferase (EC 2.4.2.18). Genes: trpD (SAMN02745215_04470, A0A1M7URT7)
  N-(5-phospho-beta-D-ribosyl)anthranilate + diphosphate = 5-phospho-alpha-D-ribose 1-diphosphate + anthranilate [RHEA:11768]
Step 3 of 5: phosphoribosylanthranilate isomerase (EC 5.3.1.24). Genes: trpF (SAMN02745215_04471, A0A1M7URQ3)
  N-(5-phospho-beta-D-ribosyl)anthranilate = 1-(2-carboxyphenylamino)-1-deoxy-D-ribulose 5-phosphate [RHEA:21540]
Step 4 of 5: indole-3-glycerol-phosphate synthase (EC 4.1.1.48). Genes: SAMN02745215_04472 (A0A1M7URZ3)
  1-(2-carboxyphenylamino)-1-deoxy-D-ribulose 5-phosphate + H(+) = (1S,2R)-1-C-(indol-3-yl)glycerol 3-phosphate + CO2 + H2O [RHEA:23476]
Step 5 of 5: tryptophan synthase (EC 4.2.1.20). Genes: trpA (SAMN02745215_04468, A0A1M7URP4), trpB (SAMN02745215_04469, A0A1M7URY3)
  (1S,2R)-1-C-(indol-3-yl)glycerol 3-phosphate + L-serine = D-glyceraldehyde 3-phosphate + L-tryptophan + H2O [RHEA:10532]
